XMP biosynthesis via salvage pathway in Lactobacillus equicursoris DSM 19284 = JCM 14600 = CIP 110162

Class: Purine metabolism. Proteins placed by automatic annotation (unreviewed entries).

Sub-pathway: XMP from xanthine
Step 1 of 1: xanthine phosphoribosyltransferase (EC 2.4.2.22). Genes: xpt (FC20_GL001858, K0NZP1)
  XMP + diphosphate = xanthine + 5-phospho-alpha-D-ribose 1-diphosphate [RHEA:10800]
